Cytoskeleton organisation > microtubular network > alpha-beta-Tubulin heterodimer > component alpha-Tubulin
Ceratophyllum demersum, MapMan bin assignment (PLAZA 5.0)

Identifier: 20.1.1.1
Parent bin: Cytoskeleton organisation > microtubular network > alpha-beta-Tubulin heterodimer

Genes assigned to this bin (5):
- CDE01G0481
- CDE02G0392
- CDE02G1541
- CDE04G3213
- CDE07G1379
